A KEGG organism pathway
Organism: Cryptomeria japonica (Japanese cedar) (Eukaryotes > Plants > other Seed plants > Cypress family)
Projected from a reference pathway through KEGG orthologs, so not all of it need apply to this organism.

Reaction sequence 1 (genes listed for only part of it):
1) L-Glutamyl-tRNA(Glu) => (S)-4-Amino-5-oxopentanoate. Reaction R04109. No gene is listed for this step.
2) (S)-4-Amino-5-oxopentanoate => 5-Aminolevulinate. Reaction R02272. No gene is listed for this step.
3) 5-Aminolevulinate => Porphobilinogen. 2 5-Aminolevulinate <=> Porphobilinogen + 2 H2O (R00036, EC 4.2.1.24). Catalysed by porphobilinogen synthase: 131034004.
4) Porphobilinogen => Hydroxymethylbilane. 4 Porphobilinogen + H2O <=> Hydroxymethylbilane + 4 Ammonia (R00084, EC 2.5.1.61). Catalysed by hydroxymethylbilane synthase: 131063617.
5) Hydroxymethylbilane => Uroporphyrinogen III. Hydroxymethylbilane <=> Uroporphyrinogen III + H2O (R03165, EC 4.2.1.75). Catalysed by uroporphyrinogen-III synthase: 131063011.
6) Uroporphyrinogen III => Precorrin 2. 2 S-Adenosyl-L-methionine + Uroporphyrinogen III <=> 2 S-Adenosyl-L-homocysteine + Precorrin 2 (R03194, EC 2.1.1.107). Catalysed by uroporphyrin-III C-methyltransferase: 131034981.
7) Precorrin 2 => Sirohydrochlorin. Reaction R03947. No gene is listed for this step.
8) Sirohydrochlorin => Siroheme. Reaction R02864. No gene is listed for this step.

Further reactions:
Protoporphyrin => Magnesium protoporphyrin. ATP + Protoporphyrin + Magnesium cation + H2O <=> ADP + Orthophosphate + Magnesium protoporphyrin + 2 H+ (R03877, EC 6.6.1.1). Catalysed by magnesium chelatase subunit H: 131060725; magnesium chelatase subunit D: 131051695; magnesium chelatase subunit I: 131029655.
Magnesium protoporphyrin => Magnesium protoporphyrin monomethyl ester. S-Adenosyl-L-methionine + Magnesium protoporphyrin <=> S-Adenosyl-L-homocysteine + Magnesium protoporphyrin monomethyl ester (R04237, EC 2.1.1.11). Catalysed by magnesium-protoporphyrin O-methyltransferase: 131035124.
Magnesium protoporphyrin monomethyl ester => 13(1)-Hydroxy-magnesium-protoporphyrin IX 13-monomethyl ester. Magnesium protoporphyrin monomethyl ester + NADPH + H+ + Oxygen <=> 13(1)-Hydroxy-magnesium-protoporphyrin IX 13-monomethyl ester + NADP+ + H2O (R06265, EC 1.14.13.81). Catalysed by magnesium-protoporphyrin IX monomethyl ester (oxidative) cyclase: 131045563.
13(1)-Hydroxy-magnesium-protoporphyrin IX 13-monomethyl ester => 13(1)-Oxo-magnesium-protoporphyrin IX 13-monomethyl ester. 13(1)-Hydroxy-magnesium-protoporphyrin IX 13-monomethyl ester + NADPH + H+ + Oxygen <=> 13(1)-Oxo-magnesium-protoporphyrin IX 13-monomethyl ester + NADP+ + 2 H2O (R06266, EC 1.14.13.81). Catalysed by magnesium-protoporphyrin IX monomethyl ester (oxidative) cyclase: 131045563.
13(1)-Oxo-magnesium-protoporphyrin IX 13-monomethyl ester => Divinylprotochlorophyllide. 13(1)-Oxo-magnesium-protoporphyrin IX 13-monomethyl ester + NADPH + H+ + Oxygen <=> Divinylprotochlorophyllide + NADP+ + 2 H2O (R06267, EC 1.14.13.81). Catalysed by magnesium-protoporphyrin IX monomethyl ester (oxidative) cyclase: 131045563.
Protochlorophyllide => Chlorophyllide. Chlorophyllide + NADP+ <=> Protochlorophyllide + NADPH + H+ (R03845, EC 1.3.1.33). Catalysed by protochlorophyllide reductase: 131066622.
Chlorophyllide => Chlorophyll a. Chlorophyllide + Phytyl diphosphate <=> Chlorophyll a + Diphosphate (R06284, EC 2.5.1.62). Catalysed by chlorophyll/bacteriochlorophyll a synthase: 131028942.
Chlorophyllide => 7(1)-Hydroxychlorophyllide a. Chlorophyllide + Oxygen + NADPH + H+ <=> 7(1)-Hydroxychlorophyllide a + H2O + NADP+ (R08203, EC 1.14.13.122). Catalysed by chlorophyllide a oxygenase: 131069526.
7(1)-Hydroxychlorophyllide a => Chlorophyllide b. 7(1)-Hydroxychlorophyllide a + Oxygen + NADPH + H+ <=> Chlorophyllide b + 2 H2O + NADP+ (R08204, EC 1.14.13.122). Catalysed by chlorophyllide a oxygenase: 131069526.
Pheophorbide a => Red chlorophyll catabolite. Pheophorbide a + 2 Reduced ferredoxin + 2 H+ + Oxygen <=> Red chlorophyll catabolite + 2 Oxidized ferredoxin (R08921, EC 1.14.15.17). Catalysed by pheophorbide a oxygenase: 131063218.
Bacteriochlorophyllide b => Geranylgeranyl bacteriochlorophyllide b. Bacteriochlorophyllide b + Geranylgeranyl diphosphate <=> Geranylgeranyl bacteriochlorophyllide b + Diphosphate (R11517, EC 2.5.1.133). Catalysed by chlorophyll/bacteriochlorophyll a synthase: 131028942.
Geranylgeranyl bacteriochlorophyllide b => Bacteriochlorophyll b. Geranylgeranyl bacteriochlorophyllide b + 3 NADPH + 3 H+ <=> Bacteriochlorophyll b + 3 NADP+ (R11518, EC 1.3.1.111). Catalysed by geranylgeranyl diphosphate/geranylgeranyl-bacteriochlorophyllide a reductase: 131041885.
Bacteriochlorophyllide a => Geranylgeranyl bacteriochlorophyllide a. Geranylgeranyl diphosphate + Bacteriochlorophyllide a <=> Geranylgeranyl bacteriochlorophyllide a + Diphosphate (R11514, EC 2.5.1.133). Catalysed by chlorophyll/bacteriochlorophyll a synthase: 131028942.
Geranylgeranyl bacteriochlorophyllide a => Bacteriochlorophyll a. Bacteriochlorophyll a + 3 NADP+ <=> Geranylgeranyl bacteriochlorophyllide a + 3 NADPH + 3 H+ (R11226, EC 1.3.1.111). Catalysed by geranylgeranyl diphosphate/geranylgeranyl-bacteriochlorophyllide a reductase: 131041885.
Chlorophyllide b => Chlorophyll b. Chlorophyllide b + Phytyl diphosphate <=> Chlorophyll b + Diphosphate (R09067, EC 2.5.1.62). Catalysed by chlorophyll/bacteriochlorophyll a synthase: 131028942.
Protochlorophyllide => Chlorophyllide. Chlorophyllide + Oxidized ferredoxin + 2 ADP + 2 Orthophosphate <=> Protochlorophyllide + Reduced ferredoxin + 2 ATP + 2 H2O (R06282, EC 1.3.7.7). Catalysed by light-independent protochlorophyllide reductase subunit L: 131027539, 131033522, 131040592, 131065749, 131075845, 131077608, 131858186, 131875459, chlL (6166612); light-independent protochlorophyllide reductase subunit N: 131026696, 131027544, 131034483, 131077606, 131875454, chlN (6166571); light-independent protochlorophyllide reductase subunit B: 131052144, 131057476, 131077139, 131858048, chlB (6166539).
Divinylprotochlorophyllide => Divinyl chlorophyllide a. Divinyl chlorophyllide a + NADP+ <=> Divinylprotochlorophyllide + NADPH + H+ (R06286, EC 1.3.1.33). Catalysed by protochlorophyllide reductase: 131066622.
Divinyl chlorophyllide a => Chlorophyllide. Divinyl chlorophyllide a + NADPH + H+ <=> Chlorophyllide + NADP+ (R06272, EC 1.3.1.75). Catalysed by divinyl chlorophyllide a 8-vinyl-reductase: 131066942.
Divinylprotochlorophyllide => Protochlorophyllide. Divinylprotochlorophyllide + NADPH + H+ <=> Protochlorophyllide + NADP+ (R06896, EC 1.3.1.75). Catalysed by divinyl chlorophyllide a 8-vinyl-reductase: 131066942.
Fe2+ => Fe3+. Oxygen + 4 Fe2+ + 4 H+ <=> 4 Fe3+ + 2 H2O (R00078, EC 1.16.3.1). Catalysed by frataxin: 131030358.
Biliverdin => (3Z)-Phytochromobilin. (3Z)-Phytochromobilin + 2 Oxidized ferredoxin <=> Biliverdin + 2 Reduced ferredoxin (R03678, EC 1.3.7.4). Catalysed by phytochromobilin:ferredoxin oxidoreductase: 131073324.
Heme => Heme O. Heme + H2O + trans,trans-Farnesyl diphosphate <=> Heme O + Diphosphate (R07411, EC 2.5.1.141). Catalysed by heme o synthase: 131051122.
Heme O => Heme A. Heme O + H2O + 2 Acceptor <=> Heme A + 2 Reduced acceptor (R07412, EC 1.17.99.9). Catalysed by heme a synthase: 131027992.

Name of this pathway: Porphyrin metabolism - Cryptomeria japonica (Japanese cedar)
KEGG pathway cjf00860
Class: Metabolism > Metabolism of cofactors and vitamins

Porphyrins are a group of chemical compounds with the backbone ring structure consisting of four linked pyrrole units. Metal complexes of porphyrins, as well as those of corrinoids with the one-carbon shorter ring structure, play important biological roles. They include iron-containing heme, magnesium-containing chlorophyll, nickel-containing coenzyme F430 and cobalt-containing cobamide (such as vitamin B12 coenzyme) as shown in this map.

Modules complete in this genome:
Heme biosynthesis, plants and bacteria, glutamate => heme (M00121)
